Organism: Melanomma pulvis-pyrius CBS 109.77. Proteins placed by automatic annotation (unreviewed entries).

Sub-pathway: (S)-dihydroorotate from bicarbonate
Step 2 of 3: aspartate carbamoyltransferase (EC 2.1.3.2); carbamoyl-phosphate synthase (glutamine-hydrolyzing) (EC 6.3.5.5); carbamoyl-phosphate synthase (ammonia) (EC 6.3.4.16); glutaminase (EC 3.5.1.2). Genes: K505DRAFT_358039 (A0A6A6XNA6)
  carbamoyl phosphate + L-aspartate = N-carbamoyl-L-aspartate + phosphate + H(+) [RHEA:20013]
  hydrogencarbonate + L-glutamine + 2 ATP + H2O = carbamoyl phosphate + L-glutamate + 2 ADP + phosphate + 2 H(+) [RHEA:18633]
  hydrogencarbonate + NH4(+) + 2 ATP = carbamoyl phosphate + 2 ADP + phosphate + 2 H(+) [RHEA:18029]
  L-glutamine + H2O = L-glutamate + NH4(+) [RHEA:15889]

Sub-pathway: orotate from (S)-dihydroorotate (quinone route)
Step 1 of 1: dihydroorotate dehydrogenase (quinone) (EC 1.3.5.2). Genes: K505DRAFT_322657 (A0A6A6XM64)
  (S)-dihydroorotate + a quinone = orotate + a quinol [RHEA:30187]

Sub-pathway: UMP from orotate
Step 1 of 2: orotate phosphoribosyltransferase (EC 2.4.2.10). Genes: K505DRAFT_327172 (A0A6A6X4H4)
  orotidine 5'-phosphate + diphosphate = orotate + 5-phospho-alpha-D-ribose 1-diphosphate [RHEA:10380]

Not placed at a step:
Member: dihydroorotate oxidase (fumarate) (EC 1.3.98.1). Genes: K505DRAFT_324450 (A0A6A6XF53)
  (S)-dihydroorotate + fumarate = orotate + succinate [RHEA:30059]
Other members. Genes: K505DRAFT_253584 (A0A6A6WYY0), K505DRAFT_322395 (A0A6A6XMH6)

Pathway: UMP biosynthesis via de novo pathway (pyrimidine metabolism) in Melanomma pulvis-pyrius CBS 109.77.
